# Secondary metabolism > terpenoids > cycloartenol biosynthesis > squalene synthase

Organism: Zoysia japonica ssp. nagirizaki
Source: MapMan bin assignment (PLAZA 5.0)

Genes assigned to this bin (2):
- Zjn_sc00013.1.g07580.1.am.mkhc
- Zjn_sc00014.1.g07700.1.sm.mkhc

Identifier: 9.1.5.1
Parent bin: Secondary metabolism > terpenoids > cycloartenol biosynthesis
